Protein translocation > nucleus > nucleocytoplasmic transport > nuclear pore complex (NPC) > cytoplasmic filaments > nucleoporin (CG1)
Cucumis sativus L., MapMan bin assignment (PLAZA 5.0)

Identifier: 23.5.1.1.7.2
Parent bin: Protein translocation > nucleus > nucleocytoplasmic transport > nuclear pore complex (NPC) > cytoplasmic filaments

Genes assigned to this bin (1):
- CsaV3_1G044360
